Organism: Pseudomonas sihuiensis. Proteins placed by automatic annotation (unreviewed entries).

Sub-pathway: pyridoxal 5'-phosphate from pyridoxine 5'-phosphate
Step 1 of 1: pyridoxal 5'-phosphate synthase (EC 1.4.3.5). Genes: pdxH (SAMN05216363_0303, A0A1H2L6Z5)
  pyridoxine 5'-phosphate + O2 = pyridoxal 5'-phosphate + H2O2 [RHEA:15149]
  pyridoxamine 5'-phosphate + O2 + H2O = pyridoxal 5'-phosphate + H2O2 + NH4(+) [RHEA:15817]

Pathway: pyridoxal 5'-phosphate salvage (cofactor metabolism) in Pseudomonas sihuiensis.
